Fatty acid activation in Desulfovibrio alcoholivorans DSM 5433
Subsystem of EMBL GEMs Desulfovibrio alcoholivorans DSM 5433, a genome-scale metabolic model of Desulfovibrio alcoholivorans DSM 5433. It holds 3 reactions and 2 genes.
The model file names no subsystems; reactions are grouped by the subsystem or pathway that their identifiers have in BiGG, VMH, KEGG or MetaCyc, so a group may be only a fragment of its pathway.

- ATP + Coenzyme A + Hexadecanoate (n-C16:0) → AMP + Palmitoyl-CoA (n-C16:0CoA) + Diphosphate in the cytosol. Fatty acid  CoA ligase  hexadecanoate (EC 6.2.1.3), encoded by WP_029456918.1 or WP_029460119.1.
- ATP + Coenzyme A + Hexadecenoate (n-C16:1) → AMP + Hexadecenoyl-CoA (n-C16:1CoA) + Diphosphate in the cytosol. Fatty acid  CoA ligase  hexadecenoate, encoded by WP_029456918.1 or WP_029460119.1.
- ATP + Coenzyme A + Octadecenoate (n-C18:1) → AMP + Octadecenoyl-CoA (n-C18:1CoA) + Diphosphate in the cytosol. Fatty acid  CoA ligase  octadecenoate, encoded by WP_029456918.1 or WP_029460119.1.

Genes: WP_029456918.1, WP_029460119.1